3-deoxy-D-manno-octulosonate biosynthesis in Campylobacter corcagiensis

Class: Carbohydrate biosynthesis. Proteins placed by automatic annotation (unreviewed entries).

Sub-pathway: 3-deoxy-D-manno-octulosonate from D-ribulose 5-phosphate
Step 2 of 3: 3-deoxy-8-phosphooctulonate synthase (EC 2.5.1.55). Genes: kdsA (IMC76_01920, A0A7M1LGY7)
  D-arabinose 5-phosphate + phosphoenolpyruvate + H2O = 3-deoxy-alpha-D-manno-2-octulosonate-8-phosphate + phosphate [RHEA:14053]
